Pathway: Purine metabolism - Candidatus Hamiltonella defensa (Acyrthosiphon pisum)
KEGG pathway hde00230
Organism: Candidatus Hamiltonella defensa (Acyrthosiphon pisum) (Prokaryotes > Bacteria > Enterobacteria > Williamhamiltonella)
Derived from the reference map by orthology, which does not show that the pathway is active here.
Class: Metabolism > Nucleotide metabolism

[De novo purine biosynthesis, PRPP + glutamine => IMP (module M00048, complete in this genome)]
(1) 5-Phospho-alpha-D-ribose 1-diphosphate + L-Glutamine => 5-Phosphoribosylamine. 5-Phosphoribosylamine + Diphosphate + L-Glutamate <=> L-Glutamine + 5-Phospho-alpha-D-ribose 1-diphosphate + H2O (R01072, EC 2.4.2.14). Catalysed by amidophosphoribosyltransferase: purF (HDEF_0788).
(2) 5-Phosphoribosylamine => 5'-Phosphoribosylglycinamide. ATP + 5-Phosphoribosylamine + Glycine <=> ADP + Orthophosphate + 5'-Phosphoribosylglycinamide (R04144, EC 6.3.4.13). Catalysed by phosphoribosylamine---glycine ligase: purD (HDEF_2036).
(3) 5'-Phosphoribosylglycinamide => 5'-Phosphoribosyl-N-formylglycinamide. 10-Formyltetrahydrofolate + 5'-Phosphoribosylglycinamide <=> Tetrahydrofolate + 5'-Phosphoribosyl-N-formylglycinamide (R04325, EC 2.1.2.2). Catalysed by phosphoribosylglycinamide formyltransferase 1: purN (HDEF_0692).
(4) 5'-Phosphoribosyl-N-formylglycinamide => 2-(Formamido)-N1-(5'-phosphoribosyl)acetamidine. ATP + 5'-Phosphoribosyl-N-formylglycinamide + L-Glutamine + H2O <=> ADP + Orthophosphate + 2-(Formamido)-N1-(5'-phosphoribosyl)acetamidine + L-Glutamate (R04463, EC 6.3.5.3). Catalysed by phosphoribosylformylglycinamidine synthase: purL (HDEF_0875).
(5) 2-(Formamido)-N1-(5'-phosphoribosyl)acetamidine => Aminoimidazole ribotide. ATP + 2-(Formamido)-N1-(5'-phosphoribosyl)acetamidine <=> ADP + Orthophosphate + Aminoimidazole ribotide (R04208, EC 6.3.3.1). Catalysed by phosphoribosylformylglycinamidine cyclo-ligase: purM (HDEF_0691).
(6) Aminoimidazole ribotide => 5-Carboxyamino-1-(5-phospho-D-ribosyl)imidazole. ATP + Aminoimidazole ribotide + HCO3- <=> ADP + Orthophosphate + 5-Carboxyamino-1-(5-phospho-D-ribosyl)imidazole (R07404, EC 6.3.4.18). Catalysed by 5-(carboxyamino)imidazole ribonucleotide synthase: purK (HDEF_0295).
(7) 5-Carboxyamino-1-(5-phospho-D-ribosyl)imidazole <=> 1-(5-Phospho-D-ribosyl)-5-amino-4-imidazolecarboxylate (R07405, EC 5.4.99.18). Catalysed by 5-(carboxyamino)imidazole ribonucleotide mutase: purE (HDEF_0294).
(8) 1-(5-Phospho-D-ribosyl)-5-amino-4-imidazolecarboxylate <=> 1-(5'-Phosphoribosyl)-5-amino-4-(N-succinocarboxamide)-imidazole. ATP + 1-(5-Phospho-D-ribosyl)-5-amino-4-imidazolecarboxylate + L-Aspartate <=> ADP + Orthophosphate + 1-(5'-Phosphoribosyl)-5-amino-4-(N-succinocarboxamide)-imidazole (R04591, EC 6.3.2.6). Catalysed by phosphoribosylaminoimidazole-succinocarboxamide synthase: purC (HDEF_1837).
(9) 1-(5'-Phosphoribosyl)-5-amino-4-(N-succinocarboxamide)-imidazole <=> 1-(5'-Phosphoribosyl)-5-amino-4-imidazolecarboxamide. 1-(5'-Phosphoribosyl)-5-amino-4-(N-succinocarboxamide)-imidazole <=> Fumarate + 1-(5'-Phosphoribosyl)-5-amino-4-imidazolecarboxamide (R04559, EC 4.3.2.2). Catalysed by adenylosuccinate lyase: purB (HDEF_0557).
(10) 1-(5'-Phosphoribosyl)-5-amino-4-imidazolecarboxamide => 1-(5'-Phosphoribosyl)-5-formamido-4-imidazolecarboxamide. 10-Formyltetrahydrofolate + 1-(5'-Phosphoribosyl)-5-amino-4-imidazolecarboxamide <=> Tetrahydrofolate + 1-(5'-Phosphoribosyl)-5-formamido-4-imidazolecarboxamide (R04560, EC 2.1.2.3). Catalysed by phosphoribosylaminoimidazolecarboxamide formyltransferase / IMP cyclohydrolase: purH (HDEF_2035).
(11) 1-(5'-Phosphoribosyl)-5-formamido-4-imidazolecarboxamide <=> IMP. IMP + H2O <=> 1-(5'-Phosphoribosyl)-5-formamido-4-imidazolecarboxamide (R01127, EC 3.5.4.10). Catalysed by phosphoribosylaminoimidazolecarboxamide formyltransferase / IMP cyclohydrolase: purH.

[Guanine ribonucleotide biosynthesis, IMP => GDP,GTP (module M00050, complete in this genome)]
(1) IMP => Xanthosine 5'-phosphate. IMP + NAD+ + H2O <=> Xanthosine 5'-phosphate + NADH + H+ (R01130, EC 1.1.1.205). Catalysed by IMP dehydrogenase: guaB (HDEF_1925).
(2) Xanthosine 5'-phosphate => GMP. ATP + Xanthosine 5'-phosphate + Ammonia <=> AMP + Diphosphate + GMP (R01230, EC 6.3.5.2). Catalysed by GMP synthase (glutamine-hydrolysing): guaA (HDEF_1926). Alternatively: ATP + Xanthosine 5'-phosphate + L-Glutamine + H2O <=> AMP + Diphosphate + GMP + L-Glutamate (R01231, EC 6.3.5.2). Catalysed by GMP synthase (glutamine-hydrolysing): guaA.
(3) GMP <=> GDP. ATP + GMP <=> ADP + GDP (R00332, EC 2.7.4.8). Catalysed by guanylate kinase: gmk (HDEF_0624).
(4) GDP <=> GTP. ATP + GDP <=> ADP + GTP (R00330, EC 2.7.4.6). Catalysed by nucleoside-diphosphate kinase: ndk (HDEF_0747).

[Adenine ribonucleotide biosynthesis, IMP => ADP,ATP (module M00049, complete in this genome)]
(1) IMP => N6-(1,2-Dicarboxyethyl)-AMP. GTP + IMP + L-Aspartate <=> GDP + Orthophosphate + N6-(1,2-Dicarboxyethyl)-AMP (R01135, EC 6.3.4.4). Catalysed by adenylosuccinate synthase: purA (HDEF_0302).
(2) N6-(1,2-Dicarboxyethyl)-AMP => AMP. N6-(1,2-Dicarboxyethyl)-AMP <=> Fumarate + AMP (R01083, EC 4.3.2.2). Catalysed by adenylosuccinate lyase: purB.
(3) AMP <=> ADP. ATP + AMP <=> 2 ADP (R00127, EC 2.7.4.3). Catalysed by adenylate kinase: adk (HDEF_2095).
(4) ADP <=> ATP. ATP + NDP <=> ADP + Nucleoside triphosphate (R00331, EC 2.7.4.6). Catalysed by nucleoside-diphosphate kinase: ndk.

[Deoxyribonucleotide biosynthesis, ADP/GDP/CDP/UDP => dATP/dGTP/dCTP/dUTP (module M00053, complete in this genome)]
(1) ADP => dADP. dADP + Thioredoxin disulfide + H2O <=> Thioredoxin + ADP (R02017, EC 1.17.4.1). Catalysed by ribonucleoside-diphosphate reductase alpha chain: nrdA (HDEF_0307); ribonucleoside-diphosphate reductase beta chain: nrdB (HDEF_0306).
(2) dADP <=> dATP. ATP + dADP <=> ADP + dATP (R01137, EC 2.7.4.6). Catalysed by nucleoside-diphosphate kinase: ndk.
(3) New starting compound: GDP => dGDP. dGDP + Thioredoxin disulfide + H2O <=> GDP + Thioredoxin (R02019, EC 1.17.4.1). Catalysed by ribonucleoside-diphosphate reductase alpha chain: nrdA; ribonucleoside-diphosphate reductase beta chain: nrdB.
(4) dGDP <=> dGTP. ATP + dGDP <=> ADP + dGTP (R01857, EC 2.7.4.6). Catalysed by nucleoside-diphosphate kinase: ndk.
(5) New starting compound: CDP => dCDP. dCDP + Thioredoxin disulfide + H2O <=> Thioredoxin + CDP (R02024, EC 1.17.4.1). Catalysed by ribonucleoside-diphosphate reductase alpha chain: nrdA; ribonucleoside-diphosphate reductase beta chain: nrdB.
(6) dCDP => dCTP. ATP + dCDP <=> ADP + dCTP (R02326, EC 2.7.4.6). Catalysed by nucleoside-diphosphate kinase: ndk.
(7) New starting compound: UDP => dUDP. dUDP + Thioredoxin disulfide + H2O <=> Thioredoxin + UDP (R02018, EC 1.17.4.1). Catalysed by ribonucleoside-diphosphate reductase alpha chain: nrdA; ribonucleoside-diphosphate reductase beta chain: nrdB.
(8) dUDP => dUTP. ATP + dUDP <=> ADP + dUTP (R02331, EC 2.7.4.6). Catalysed by nucleoside-diphosphate kinase: ndk.

[Further reactions]
  D-Ribose 5-phosphate => 5-Phospho-alpha-D-ribose 1-diphosphate. ATP + D-Ribose 5-phosphate <=> AMP + 5-Phospho-alpha-D-ribose 1-diphosphate (R01049, EC 2.7.6.1). Catalysed by ribose-phosphate pyrophosphokinase: prsA (HDEF_2083).
  1-(5'-Phosphoribosyl)-5-amino-4-imidazolecarboxamide <=> 5-Amino-4-imidazolecarboxyamide. 1-(5'-Phosphoribosyl)-5-amino-4-imidazolecarboxamide + Diphosphate <=> 5-Amino-4-imidazolecarboxyamide + 5-Phospho-alpha-D-ribose 1-diphosphate (R04378, EC 2.4.2.7). Catalysed by adenine phosphoribosyltransferase: apt (HDEF_2086).
  AMP => Adenine. AMP + H2O <=> Adenine + D-Ribose 5-phosphate (R00182, EC 3.2.2.4). Catalysed by pyrimidine/purine-5'-nucleotide nucleosidase: HDEF_0153.
  dAMP <=> dADP. ATP + dAMP <=> ADP + dADP (R01547, EC 2.7.4.3). Catalysed by adenylate kinase: adk.
  dAMP <=> Deoxyadenosine. dAMP + H2O <=> Deoxyadenosine + Orthophosphate (R02088, EC 3.1.3.89). Catalysed by 5'-deoxynucleotidase: HDEF_1196.
  AMP <=> Adenine. AMP + Diphosphate <=> Adenine + 5-Phospho-alpha-D-ribose 1-diphosphate (R00190, EC 2.4.2.7). Catalysed by adenine phosphoribosyltransferase: apt.
  P1,P4-Bis(5'-adenosyl)tetraphosphate => ADP. P1,P4-Bis(5'-adenosyl)tetraphosphate + H2O <=> 2 ADP (R00125, EC 3.6.1.41). Catalysed by bis(5'-nucleosyl)-tetraphosphatase (symmetrical): apaH (HDEF_0774).
  dGTP => dGMP. dGTP + H2O <=> dGMP + Diphosphate (R01855, EC 3.6.1.-). Catalysed by XTP/dITP diphosphohydrolase: rdgB (HDEF_1922).
  dGMP <=> Deoxyguanosine. dGMP + H2O <=> Deoxyguanosine + Orthophosphate (R01968, EC 3.1.3.89). Catalysed by 5'-deoxynucleotidase: HDEF_1196.
  dGMP <=> dGDP. ATP + dGMP <=> ADP + dGDP (R02090, EC 2.7.4.8). Catalysed by guanylate kinase: gmk.
  N6-Succino-2-amino-2'-deoxyadenylate => dZMP. N6-Succino-2-amino-2'-deoxyadenylate <=> dZMP + Fumarate (R12851, EC 4.3.2.2). Catalysed by adenylosuccinate lyase: purB.
  dZMP => dZDP. dZMP + ATP <=> dZDP + ADP (R12852, EC 2.7.4.8). Catalysed by guanylate kinase: gmk.
  dZDP => dZTP. dZDP + ATP <=> dZTP + ADP (R12853, EC 2.7.4.6). Catalysed by nucleoside-diphosphate kinase: ndk.
  dGTP => Deoxyguanosine. dGTP + H2O <=> Deoxyguanosine + Triphosphate (R01856, EC 3.1.5.1). Catalysed by dGTPase: dgt (HDEF_1489).
  GTP => Guanosine 3'-diphosphate 5'-triphosphate. ATP + GTP <=> AMP + Guanosine 3'-diphosphate 5'-triphosphate (R00429, EC 2.7.6.5). Catalysed by GTP pyrophosphokinase: relA (HDEF_0393); GTP diphosphokinase / guanosine-3',5'-bis(diphosphate) 3'-diphosphatase: spoT (HDEF_0626).
  Guanosine 3',5'-bis(diphosphate) <=> GDP. Guanosine 3',5'-bis(diphosphate) + H2O <=> GDP + Diphosphate (R00336, EC 3.1.7.2). Catalysed by GTP diphosphokinase / guanosine-3',5'-bis(diphosphate) 3'-diphosphatase: spoT.
  IDP <=> ITP. ATP + IDP <=> ADP + ITP (R00722, EC 2.7.4.6). Catalysed by nucleoside-diphosphate kinase: ndk.
  ITP => IMP. ITP + H2O <=> IMP + Diphosphate (R00720, EC 3.6.1.66). Catalysed by XTP/dITP diphosphohydrolase: rdgB.
  XTP => Xanthosine 5'-phosphate. XTP + H2O <=> Xanthosine 5'-phosphate + Diphosphate (R02720, EC 3.6.1.66). Catalysed by XTP/dITP diphosphohydrolase: rdgB.
  dIDP <=> dITP. ATP + dIDP <=> ADP + dITP (R03530, EC 2.7.4.6). Catalysed by nucleoside-diphosphate kinase: ndk.
  dITP => 2'-Deoxyinosine 5'-phosphate. dITP + H2O <=> 2'-Deoxyinosine 5'-phosphate + Diphosphate (R03531, EC 3.6.1.66). Catalysed by XTP/dITP diphosphohydrolase: rdgB.

[Modules complete in this genome]
  De novo purine biosynthesis, PRPP + glutamine => IMP (M00048)
  Adenine ribonucleotide biosynthesis, IMP => ADP,ATP (M00049)
  Guanine ribonucleotide biosynthesis, IMP => GDP,GTP (M00050)
  Deoxyribonucleotide biosynthesis, ADP/GDP/CDP/UDP => dATP/dGTP/dCTP/dUTP (M00053)
  PRPP biosynthesis, ribose-5P => PRPP (M00005)
